One subsystem of EMBL GEMs Brachybacterium massiliense mt5, a genome-scale metabolic model of Brachybacterium massiliense mt5: 8 reactions and 8 genes.
The model file names no subsystems; reactions are grouped by the subsystem or pathway that their identifiers have in BiGG, VMH, KEGG or MetaCyc, so a group may be only a fragment of its pathway.

reaction | equation | compartment | EC | gene rule | PMID
Alanine racemase | L-Alanine ⇌ D-Alanine | cytosol | 5.1.1.1 | WP_087484170.1 | -
L-alanine transaminase | 2-Oxoglutarate + L-Alanine ⇌ L-Glutamate + Pyruvate | cytosol | 2.6.1.2 | WP_087484653.1 | -
Aspartate transaminase | 2-Oxoglutarate + L-Aspartate ⇌ L-Glutamate + Oxaloacetate | cytosol | 2.6.1.1 | WP_087483204.1 or WP_087484100.1 or WP_087484490.1 or WP_087484653.1 | -
L-asparaginase | L-Asparagine + H2O → L-Aspartate + Ammonium | periplasm | 3.5.1.38 | WP_087483916.1 | -
L-asparaginase | L-Asparagine + H2O → L-Aspartate + Ammonium | cytosol | 3.5.1.38 | WP_087483916.1 | -
Asparagine synthase (glutamine-hydrolysing) | L-Aspartate + ATP + L-Glutamine + H2O → AMP + L-Asparagine + L-Glutamate + H+ + Diphosphate | cytosol | 6.3.5.4 | WP_087484401.1 | -
Asparagine synthetase | L-Aspartate + ATP + Ammonium → AMP + L-Asparagine + H+ + Diphosphate | cytosol | 6.3.1.1 | WP_087483916.1 | -
L-aspartase | L-Aspartate → Fumarate + Ammonium | cytosol | 4.3.1.1 | WP_087484089.1 | -

Subsystem: Alanine and Aspartate Metabolism